Organism: Candidatus Rhodobacter oscarellae. Proteins placed by automatic annotation (unreviewed entries).

Sub-pathway: 5-aminolevulinate from glycine
Step 1 of 1: 5-aminolevulinate synthase (EC 2.3.1.37). Genes: AIOL_001374 (A0A0J9E114)
  succinyl-CoA + glycine + H(+) = 5-aminolevulinate + CO2 + CoA [RHEA:12921]

Sub-pathway: coproporphyrinogen-III from 5-aminolevulinate
Step 1 of 4: porphobilinogen synthase (EC 4.2.1.24). Genes: AIOL_002234 (A0A0J9GUK7)
  2 5-aminolevulinate = porphobilinogen + 2 H2O + H(+) [RHEA:24064]
Step 2 of 4: hydroxymethylbilane synthase (EC 2.5.1.61). Genes: hemC (AIOL_000852, A0A0J9H534)
  4 porphobilinogen + H2O = hydroxymethylbilane + 4 NH4(+) [RHEA:13185]
Step 4 of 4: uroporphyrinogen decarboxylase (EC 4.1.1.37). Genes: hemE (AIOL_003621, A0A0J9GYV8)
  uroporphyrinogen III + 4 H(+) = coproporphyrinogen III + 4 CO2 [RHEA:19865]

Sub-pathway: protoporphyrinogen-IX from coproporphyrinogen-III (AdoMet route)
Step 1 of 1: coproporphyrinogen dehydrogenase (EC 1.3.98.3). Genes: AIOL_000232 (A0A0J9EBQ9)
  coproporphyrinogen III + 2 S-adenosyl-L-methionine = protoporphyrinogen IX + 2 5'-deoxyadenosine + 2 L-methionine + 2 CO2 [RHEA:15425]

Sub-pathway: protoporphyrin-IX from protoporphyrinogen-IX
Step 1 of 1. Genes: AIOL_003883 (A0A0J9E850)
  protoporphyrinogen IX + 3 A = protoporphyrin IX + 3 AH2 [RHEA:62000]

Pathway: protoporphyrin-IX biosynthesis (porphyrin-containing compound metabolism) in Candidatus Rhodobacter oscarellae.
